Organism: Novacetimonas maltaceti. Proteins placed by automatic annotation (unreviewed entries).

Member: anhydro-N-acetylmuramic acid kinase (EC 2.7.1.170). Genes: anmK (KMAL_28500, A0A2S3VY21)
  1,6-anhydro-N-acetyl-beta-muramate + ATP + H2O = N-acetyl-D-muramate 6-phosphate + ADP + H(+) [RHEA:24952]
Member: N-acetylmuramic acid 6-phosphate etherase (EC 4.2.1.126). Genes: murQ (KMAL_04690, A0A2S3W4Y9)
  N-acetyl-D-muramate 6-phosphate + H2O = N-acetyl-D-glucosamine 6-phosphate + (R)-lactate [RHEA:26410]

Pathway: 1,6-anhydro-N-acetylmuramate degradation (amino-sugar metabolism) in Novacetimonas maltaceti.
